Organism: Helianthus annuus
Source: MapMan bin assignment (PLAZA 5.0)

Genes assigned to this bin (2):
- HanXRQChr05g0136241
- HanXRQChr09g0248441

MapMan bin: Amino acid metabolism > biosynthesis > aspartate family > aspartate-derived amino acids > lysine > LL-diaminopimelate aminotransferase
Identifier: 4.1.2.2.3.3
Parent bin: Amino acid metabolism > biosynthesis > aspartate family > aspartate-derived amino acids > lysine
